Organism: Urbifossiella limnaea. Proteins placed by automatic annotation (unreviewed entries).

Sub-pathway: protein N(6)-(lipoyl)lysine from octanoyl-[acyl-carrier-protein]
Step 1 of 2: lipoyl(octanoyl) transferase (EC 2.3.1.181). Genes: lipB (ETAA1_48720, A0A517XZH4)
  octanoyl-[ACP] + L-lysyl-[protein] = N(6)-octanoyl-L-lysyl-[protein] + holo-[ACP] + H(+) [RHEA:17665]
Step 2 of 2: lipoyl synthase (EC 2.8.1.8). Genes: lipA_2 (ETAA1_48730, A0A517XZE9)
  [[Fe-S] cluster scaffold protein carrying a second [4Fe-4S](2+) cluster] + N(6)-octanoyl-L-lysyl-[protein] + 2 oxidized [2Fe-2S]-[ferredoxin] + 2 S-adenosyl-L-methionine + 4 H(+) = [[Fe-S] cluster scaffold protein] + N(6)-[(R)-dihydrolipoyl]-L-lysyl-[protein] + 4 Fe(3+) + 2 hydrogen sulfide + 2 5'-deoxyadenosine + 2 L-methionine + 2 reduced [2Fe-2S]-[ferredoxin] [RHEA:16585]

Pathway: protein lipoylation via endogenous pathway (protein modification) in Urbifossiella limnaea.
